MapMan bin: RNA processing > RNA modification > pseudouridylation
Species: Physcomitrium patens
Database: MapMan bin assignment (PLAZA 5.0)
Identifier: 16.5.3
Parent bin: RNA processing > RNA modification
Child terms with annotated genes: RNA processing > RNA modification > pseudouridylation > tRNA pseudouridine synthase (TruA) (6); RNA processing > RNA modification > pseudouridylation > tRNA pseudouridine synthase (TruB) (1); RNA processing > RNA modification > pseudouridylation > tRNA pseudouridine synthase (TruD) (1); RNA processing > RNA modification > pseudouridylation > dual-specificity tRNA/rRNA pseudouridine synthase (RluA) (7); RNA processing > RNA modification > pseudouridylation > tRNA pseudouridine synthase (Pus10) (1)

RNA processing > RNA modification > pseudouridylation > tRNA pseudouridine synthase (TruA) (6):
- LOC112273919 (uncharacterized LOC112273919)
- LOC112282456 (uncharacterized LOC112282456)
- LOC112283693 (uncharacterized LOC112283693)
- LOC112286619 (uncharacterized LOC112286619)
- LOC112286902 (uncharacterized LOC112286902)
- LOC112294084 (putative tRNA pseudouridine synthase)

RNA processing > RNA modification > pseudouridylation > tRNA pseudouridine synthase (TruB) (1):
- LOC112274770 (uncharacterized LOC112274770)

RNA processing > RNA modification > pseudouridylation > tRNA pseudouridine synthase (TruD) (1):
LOC112295584

RNA processing > RNA modification > pseudouridylation > dual-specificity tRNA/rRNA pseudouridine synthase (RluA) (7):
LOC112273925, LOC112287613, LOC112274982, Pp3s46_330, LOC112273873, LOC112284620, LOC112273679

RNA processing > RNA modification > pseudouridylation > tRNA pseudouridine synthase (Pus10) (1):
LOC112273606
